UDP-alpha-D-xylose biosynthesis in Pyrrhoderma noxium

Class: Nucleotide-sugar biosynthesis. Proteins placed by automatic annotation (unreviewed entries).

Sub-pathway: UDP-alpha-D-xylose from UDP-alpha-D-glucuronate
Step 1 of 1: UDP-glucuronate decarboxylase (EC 4.1.1.35). Genes: PNOK_0380200 (A0A286UNY3)
  UDP-alpha-D-glucuronate + H(+) = UDP-alpha-D-xylose + CO2 [RHEA:23916]
